A KEGG organism pathway
Organism: Psychroflexus sp. ALD_RP9 (Prokaryotes > Bacteria > Bacteroidota > Psychroflexus)
Projected from a reference pathway through KEGG orthologs, so not all of it need apply to this organism.
Only part of this genome's gene assignments is listed here.

Reaction sequence 1
(1) Pyruvate + Thiamin diphosphate => 2-(alpha-Hydroxyethyl)thiamine diphosphate. Pyruvate + Thiamin diphosphate <=> 2-(alpha-Hydroxyethyl)thiamine diphosphate + CO2 (R00014, EC 1.2.4.1). Catalysed by pyruvate dehydrogenase E1 component subunit alpha: pdhA (IMZ30_07800); pyruvate dehydrogenase E1 component subunit beta: IMZ30_02745.
(2) 2-(alpha-Hydroxyethyl)thiamine diphosphate + Enzyme N6-(lipoyl)lysine <=> [Dihydrolipoyllysine-residue acetyltransferase] S-acetyldihydrolipoyllysine + Thiamin diphosphate (R03270, EC 1.2.4.1). Catalysed by pyruvate dehydrogenase E1 component subunit alpha: pdhA; pyruvate dehydrogenase E1 component subunit beta: IMZ30_02745.
(3) [Dihydrolipoyllysine-residue acetyltransferase] S-acetyldihydrolipoyllysine <=> Acetyl-CoA + Enzyme N6-(dihydrolipoyl)lysine. Acetyl-CoA + Enzyme N6-(dihydrolipoyl)lysine <=> CoA + [Dihydrolipoyllysine-residue acetyltransferase] S-acetyldihydrolipoyllysine (R02569, EC 2.3.1.12). Catalysed by pyruvate dehydrogenase E2 component (dihydrolipoyllysine-residue acetyltransferase): IMZ30_07805.
Alternative to steps 1-3: Pyruvate => Acetyl-CoA. Pyruvate + CoA + NAD+ <=> Acetyl-CoA + CO2 + NADH + H+ (R00209, EC 1.2.1.104). Catalysed by pyruvate dehydrogenase E1 component subunit alpha: pdhA; pyruvate dehydrogenase E1 component subunit beta: IMZ30_02745; dihydrolipoyl dehydrogenase: lpdA (IMZ30_00315), lpdA (IMZ30_01890); pyruvate dehydrogenase E2 component (dihydrolipoyllysine-residue acetyltransferase): IMZ30_07805.
(4) Enzyme N6-(dihydrolipoyl)lysine <=> Enzyme N6-(lipoyl)lysine. Enzyme N6-(dihydrolipoyl)lysine + NAD+ <=> Enzyme N6-(lipoyl)lysine + NADH + H+ (R07618, EC 1.8.1.4). Catalysed by dihydrolipoyl dehydrogenase: lpdA.

Reaction sequence 2
(1) Phosphoenolpyruvate + CO2 => Oxaloacetate. Orthophosphate + Oxaloacetate <=> H2O + Phosphoenolpyruvate + CO2 (R00345, EC 4.1.1.31). Catalysed by phosphoenolpyruvate carboxylase: IMZ30_06590.
(2) Oxaloacetate <=> (S)-Malate. (S)-Malate + NAD+ <=> Oxaloacetate + NADH + H+ (R00342, EC 1.1.1.37). Catalysed by malate dehydrogenase: IMZ30_08440.

Further reactions
(S)-Malate <=> Pyruvate + CO2. (S)-Malate + NADP+ <=> Pyruvate + CO2 + NADPH + H+ (R00216, EC 1.1.1.40). Catalysed by malate dehydrogenase (oxaloacetate-decarboxylating)(NADP+): IMZ30_06705.
Phosphoenolpyruvate => Pyruvate. ATP + Pyruvate <=> ADP + Phosphoenolpyruvate (R00200, EC 2.7.1.40). Catalysed by pyruvate kinase: pyk (IMZ30_04550).
Acetate <=> Acetyl adenylate. ATP + Acetate <=> Diphosphate + Acetyl adenylate (R00316, EC 6.2.1.1). Catalysed by acetyl-CoA synthetase: acs (IMZ30_11420).
Acetyl adenylate <=> Acetyl-CoA. Acetyl adenylate + CoA <=> AMP + Acetyl-CoA (R00236, EC 6.2.1.1). Catalysed by acetyl-CoA synthetase: acs.
Acetyl-CoA => Acetoacetyl-CoA. 2 Acetyl-CoA <=> CoA + Acetoacetyl-CoA (R00238, EC 2.3.1.9). Catalysed by acetyl-CoA C-acetyltransferase: IMZ30_11845.
Pyruvate => Oxaloacetate. ATP + Pyruvate + HCO3- <=> ADP + Orthophosphate + Oxaloacetate (R00344, EC 6.4.1.1). Catalysed by pyruvate carboxylase: IMZ30_00075.
Acetyl-CoA => Malonyl-CoA. ATP + Acetyl-CoA + HCO3- <=> ADP + Orthophosphate + Malonyl-CoA (R00742, EC 6.4.1.2). Catalysed by acetyl-CoA carboxylase, biotin carboxylase subunit: accC (IMZ30_00280), accC (IMZ30_04510); acetyl-CoA carboxylase carboxyl transferase subunit alpha: IMZ30_08340; acetyl-CoA carboxylase carboxyl transferase subunit beta: accD (IMZ30_10260); acetyl-CoA carboxylase biotin carboxyl carrier protein: accB (IMZ30_04515).
Oxaloacetate <=> Phosphoenolpyruvate. ATP + Oxaloacetate <=> ADP + Phosphoenolpyruvate + CO2 (R00341, EC 4.1.1.49). Catalysed by phosphoenolpyruvate carboxykinase (ATP): pckA (IMZ30_06835).
Phosphoenolpyruvate => Pyruvate. Nucleoside triphosphate + Pyruvate <=> NDP + Phosphoenolpyruvate (R02320, EC 2.7.1.40). Catalysed by pyruvate kinase: pyk.
(S)-Malate <=> Fumarate. (S)-Malate <=> Fumarate + H2O (R01082, EC 4.2.1.2). Catalysed by fumarate hydratase, class II: fumC (IMZ30_01465).
Ethanol <=> Acetaldehyde. Ethanol + NADP+ <=> Acetaldehyde + NADPH + H+ (R00746, EC 1.1.1.2). Catalysed by alcohol dehydrogenase (NADP+): IMZ30_01125; alcohol dehydrogenase (NADP+): IMZ30_11545.
Acetaldehyde <=> Acetate. Acetaldehyde + NAD+ + H2O <=> Acetate + NADH + H+ (R00710, EC 1.2.1.3). Catalysed by aldehyde dehydrogenase (NAD+): IMZ30_00725.
Acetaldehyde <=> Acetate. Acetaldehyde + NADP+ + H2O <=> Acetate + NADPH + H+ (R00711, EC 1.2.1.-). Catalysed by aldehyde dehydrogenase: IMZ30_10945.
(R)-S-Lactoylglutathione => (R)-Lactate. (R)-S-Lactoylglutathione + H2O <=> Glutathione + (R)-Lactate (R01736, EC 3.1.2.6). Catalysed by hydroxyacylglutathione hydrolase: IMZ30_00405, IMZ30_11460.
(R)-Lactaldehyde <=> Methylglyoxal. (R)-Lactaldehyde + NAD+ <=> Methylglyoxal + NADH + H+ (R02527, EC 1.1.1.79). Catalysed by glyoxylate/hydroxypyruvate reductase: IMZ30_08495.

This pathway is Pyruvate metabolism - Psychroflexus sp. ALD_RP9.
KEGG pathway psyd00620
Class: Metabolism > Carbohydrate metabolism

Modules complete in this genome
CAM (Crassulacean acid metabolism), dark (M00168)
Pyruvate oxidation, pyruvate => acetyl-CoA (M00307)
